L-arginine biosynthesis in Pectobacterium parmentieri

Class: Amino-acid biosynthesis. Proteins placed by automatic annotation (unreviewed entries).

Sub-pathway: L-ornithine from N(2)-acetyl-L-ornithine (linear)
Step 1 of 1: acetylornithine deacetylase (EC 3.5.1.16). Genes: argE (W5S_4421, A0A0H3IEG0)
  N(2)-acetyl-L-ornithine + H2O = L-ornithine + acetate [RHEA:15941]

Sub-pathway: N(2)-acetyl-L-ornithine from L-glutamate
Step 1 of 4: amino-acid N-acetyltransferase (EC 2.3.1.1). Genes: argA (W5S_3387, A0A0H3I7G5)
  L-glutamate + acetyl-CoA = N-acetyl-L-glutamate + CoA + H(+) [RHEA:24292]
Step 2 of 4: acetylglutamate kinase (EC 2.7.2.8). Genes: argB (W5S_4419, A0A0H3IBJ9)
  N-acetyl-L-glutamate + ATP = N-acetyl-L-glutamyl 5-phosphate + ADP [RHEA:14629]
Step 3 of 4: N-acetyl-gamma-glutamyl-phosphate reductase (EC 1.2.1.38). Genes: argC (W5S_4420, A0A0H3IAJ2)
  N-acetyl-L-glutamate 5-semialdehyde + phosphate + NADP(+) = N-acetyl-L-glutamyl 5-phosphate + NADPH + H(+) [RHEA:21588]
Step 4 of 4: acetylornithine transaminase (EC 2.6.1.11); succinyldiaminopimelate transaminase (EC 2.6.1.17). Genes: argD (W5S_4190, A0A0H3I9V0)
  N(2)-acetyl-L-ornithine + 2-oxoglutarate = N-acetyl-L-glutamate 5-semialdehyde + L-glutamate [RHEA:18049]
  N-succinyl-(2S,6S)-2,6-diaminopimelate + 2-oxoglutarate = (S)-2-succinylamino-6-oxoheptanedioate + L-glutamate [RHEA:11960]

Sub-pathway: carbamoyl phosphate from bicarbonate
Step 1 of 1: carbamoyl-phosphate synthase (glutamine-hydrolyzing) (EC 6.3.5.5). Genes: carA (W5S_3990, A0A0H3I994)
  hydrogencarbonate + L-glutamine + 2 ATP + H2O = carbamoyl phosphate + L-glutamate + 2 ADP + phosphate + 2 H(+) [RHEA:18633]
  L-glutamine + H2O = L-glutamate + NH4(+) [RHEA:15889]
Step 1 of 1: carbamoyl-phosphate synthase (glutamine-hydrolyzing) (EC 6.3.5.5); carbamoyl-phosphate synthase (ammonia) (EC 6.3.4.16). Genes: carB (W5S_3989, A0A0H3IA54)
  hydrogencarbonate + L-glutamine + 2 ATP + H2O = carbamoyl phosphate + L-glutamate + 2 ADP + phosphate + 2 H(+) [RHEA:18633]
  hydrogencarbonate + NH4(+) + 2 ATP = carbamoyl phosphate + 2 ADP + phosphate + 2 H(+) [RHEA:18029]

Sub-pathway: L-arginine from L-ornithine and carbamoyl phosphate
Step 3 of 3: argininosuccinate lyase (EC 4.3.2.1). Genes: argH (W5S_4418, A0A0H3IBP2)
  2-(N(omega)-L-arginino)succinate = fumarate + L-arginine [RHEA:24020]

Not placed at a step:
Other members. Genes: argR (W5S_0688, A0A0H3I2K5)
